Organism: Panicum hallii
Source: MapMan bin assignment (PLAZA 5.0)

Genes assigned to this bin (1):
- Pahal.5G096900

MapMan bin: Protein biosynthesis > organelle machinery > mitochondrial ribosome > large ribosomal subunit proteome > component mtRPL17
Identifier: 17.7.1.1.16
Parent bin: Protein biosynthesis > organelle machinery > mitochondrial ribosome > large ribosomal subunit proteome
